AGORA2 Sutterella wadsworthensis ERR1203961: Glutathione metabolism
Organism: Sutterella wadsworthensis ERR1203961
4 reactions and 5 genes.

reaction | equation | compartment | EC | gene rule | PMID
(5-Glutamyl)-peptide:amino-acid 5-glutamyltransferase | L-3-Cyanoalanine + L-glutamate + proton <-> gamma-Glutamyl-beta-cyanoalanine + Water | cytosol | 2.3.2.2 | ERR1203961.contigs.RAST.CDS.1047 | -
(5-Glutamyl)-peptide:amino-acid 5-glutamyltransferase | L-3-Cyanoalanine + L-glutamate + 2 proton -> gamma-Glutamyl-3-aminopropiononitrile + Carbon dioxide + Water | cytosol | 2.3.2.2 | ERR1203961.contigs.RAST.CDS.1047 | -
Alanyl Aminopeptidase (Cys-Gly) | L-cysteinylglycine + Water -> L-cysteine + Glycine | cytosol | 3.4.11.1, 3.4.11.2, 3.4.11.23, 3.4.13.-, 3.4.13.18 | ERR1203961.contigs.RAST.CDS.588 or ERR1203961.contigs.RAST.CDS.1899 or (ERR1203961.contigs.RAST.CDS.2421 or ERR1203961.contigs.RAST.CDS.72) | -
Gamma-glutamyltransferase | L-cysteinylglycine + L-glutamate -> Reduced glutathione + Water | cytosol | 2.3.2.2 | ERR1203961.contigs.RAST.CDS.1047 | -

Genes: ERR1203961.contigs.RAST.CDS.1047, ERR1203961.contigs.RAST.CDS.588, ERR1203961.contigs.RAST.CDS.1899, ERR1203961.contigs.RAST.CDS.2421, ERR1203961.contigs.RAST.CDS.72